Organism: Ipomoea triloba

Inferred computationally, by protein orthology, from the curated rice pathway; names of forms and residue numbers follow that pathway's proteins.

Steps in order:

1. Proline dehydrogenase
Reaction: FAD + L-Pro -> FADH2 + 1PYR-5COOH
Location: mitochondrial matrix
Catalysed by: LOC116013574, proline dehydrogenase activity (EC 1.5.5.2)
Where:
  L-Pro = L-proline zwitterion
  1PYR-5COOH = (S)-1-pyrroline-5-carboxylate
Leads to: step 2

2. 1-pyrroline-5-carboxylate dehydrogenase
Reaction: H2O + 1PYR-5COOH [mitochondrial matrix] + NAD+ [mitochondrial matrix] -> NADH [mitochondrial matrix] + L-Glu [mitochondrial matrix]
Catalysed by: Aldehyde dehydrogenase [mitochondrial matrix], L-glutamate gamma-semialdehyde dehydrogenase (NAD+) activity (EC 1.2.1.88)
Where:
  L-Glu = L-glutamate(1-)
  Aldehyde dehydrogenase = any of Homologues of Aldehyde dehydrogenase, LOC116010362, LOC116022576
  Homologues of Aldehyde dehydrogenase = any of LOC116010431, LOC115996535

Participating genes (5): LOC115996535, LOC116010362, LOC116010431, LOC116013574, LOC116022576

These steps make up the pathway: Proline degradation
Plant Reactome R-ITR-1119337; GO: L-proline catabolic process (GO:0006562)

Part of: Amino acid catabolism